Organism: Anthoceros agrestis
Source: MapMan bin assignment (PLAZA 5.0)

Genes assigned to this bin (2):
- AagrBONN_evm.TU.Sc2ySwM_362.1277
- AagrBONN_evm.TU.Sc2ySwM_340.251

MapMan bin: Protein homeostasis > proteolysis > serine-type peptidase activities > mitochondrion Clp-type protease complex > chaperone component ClpX
Identifier: 19.4.2.8.2
Parent bin: Protein homeostasis > proteolysis > serine-type peptidase activities > mitochondrion Clp-type protease complex
